Organism: Pteropus alecto. Proteins placed by automatic annotation (unreviewed entries).

Member: L-serine-phosphatidylethanolamine phosphatidyltransferase (EC 2.7.8.29). Genes: PAL_GLEAN10011144 (L5KPC8)
  a 1,2-diacyl-sn-glycero-3-phosphoethanolamine + L-serine = a 1,2-diacyl-sn-glycero-3-phospho-L-serine + ethanolamine [RHEA:27606]
  1-hexadecanoyl-2-(4Z,7Z,10Z,13Z,16Z,19Z-docosahexaenoyl)-sn-glycero-3-phosphoethanolamine + L-serine = 1-hexadecanoyl-2-(4Z,7Z,10Z,13Z,16Z,19Z-docosahexaenoyl)-sn-glycero-3-phosphoserine + ethanolamine [RHEA:41488]
  1-(1Z-octadecenyl)-2-(4Z,7Z,10Z,13Z,16Z,19Z-docosahexaenoyl)-sn-glycero-3-phosphoethanolamine + L-serine = 1-(1Z-octadecenyl)-2-(4Z,7Z,10Z,13Z,16Z,19Z-docosahexaenoyl)-sn-glycero-3-phospho-L-serine + ethanolamine [RHEA:41496]
  1-hexadecanoyl-2-(9Z-octadecenoyl)-sn-glycero-3-phosphoethanolamine + L-serine = 1-hexadecanoyl-2-(9Z-octadecenoyl)-sn-glycero-3-phospho-L-serine + ethanolamine [RHEA:41484]
  1-octadecanoyl-2-(4Z,7Z,10Z,13Z,16Z,19Z-docosahexaenoyl)-sn-glycero-3-phosphoethanolamine + L-serine = 1-octadecanoyl-2-(4Z,7Z,10Z,13Z,16Z,19Z-docosahexaenoyl)-sn-glycero-3-phosphoserine + ethanolamine [RHEA:41492]
  1-octadecanoyl-2-(9Z-octadecenoyl)-sn-glycero-3-phosphoethanolamine + L-serine = 1-octadecanoyl-2-(9Z-octadecenoyl)-sn-glycero-3-phospho-L-serine + ethanolamine [RHEA:40795]
  1-octadecanoyl-2-(5Z,8Z,11Z,14Z)-eicosatetraenoyl-sn-glycero-3-phosphoethanolamine + L-serine = 1-octadecanoyl-2-(5Z,8Z,11Z,14Z)-eicosatetraenoyl-sn-glycero-3-phosphoserine + ethanolamine [RHEA:41500]
  1-(1Z-octadecenyl)-2-(9Z-octadecenoyl)-sn-glycero-3-phosphoethanolamine + L-serine = 1-(1Z-octadecenyl)-2-(9Z-octadecenoyl)-sn-glycero-3-phospho-L-serine + ethanolamine [RHEA:41600]
  1-(1Z-octadecenyl)-2-(5Z,8Z,11Z,14Z- eicosatetraenoyl)-sn-glycero-3-phosphoethanolamine + L-serine = 1-(1Z-octadecenyl)-2-(5Z,8Z,11Z,14Z-eicosatetraenoyl)-sn-glycero-3-phospho-L-serine + ethanolamine [RHEA:41604]
Member: L-serine-phosphatidylethanolamine phosphatidyltransferase (EC 2.7.8.29). Genes: PAL_GLEAN10021494 (L5KDS9)
  a 1,2-diacyl-sn-glycero-3-phosphoethanolamine + L-serine = a 1,2-diacyl-sn-glycero-3-phospho-L-serine + ethanolamine [RHEA:27606]
  a 1,2-diacyl-sn-glycero-3-phosphocholine + L-serine = a 1,2-diacyl-sn-glycero-3-phospho-L-serine + choline [RHEA:45088]

Pathway: phosphatidylserine biosynthesis (phospholipid metabolism) in Pteropus alecto.
